Organism: Zea mays
Source: MapMan bin assignment (MapMan store resource 537)

Genes assigned to this bin (1):
- LOC100283793 (fiber protein Fb15)

MapMan bin: Cellular respiration > oxidative phosphorylation > ATP synthase complex > membrane MF0 subcomplex > subunit f
Identifier: 2.4.6.1.6
Parent bin: Cellular respiration > oxidative phosphorylation > ATP synthase complex > membrane MF0 subcomplex
